One subsystem of EMBL GEMs Azotobacter chroococcum NCIMB 8003, a genome-scale metabolic model of Azotobacter chroococcum NCIMB 8003: 4 reactions and 2 genes.
The model file names no subsystems; reactions are grouped by the subsystem or pathway that their identifiers have in BiGG, VMH, KEGG or MetaCyc, so a group may be only a fragment of its pathway.

1. DCMP deaminase, EC 3.5.4.12
   DCMP + H+ + H2O <-> DUMP + Ammonium  (cytosol)

2. DCTP deaminase, EC 3.5.4.13
   CTP + H+ + H2O -> Ammonium + UTP  (cytosol)
   Genes: dcd

3. Nucleoside-triphosphatase (UTP), EC 3.6.1.5
   H2O + UTP -> H+ + Phosphate + UDP  (cytosol)
   Genes: WP_039802140.1

4. Pyruvate kinase(5), EC 2.7.1.40
   H+ + IDP + Phosphoenolpyruvate -> ITP + Pyruvate  (cytosol)

Genes: dcd, WP_039802140.1

Subsystem: Pyrimidine metabolism